Pathway: Benzoate degradation - Acinetobacter indicus
KEGG pathway aid00362
Organism: Acinetobacter indicus (Prokaryotes > Bacteria > other Gammaproteobacteria > Acinetobacter)
Derived from the reference map by orthology, which does not show that the pathway is active here.
Class: Metabolism > Xenobiotics biodegradation and metabolism

[Catechol ortho-cleavage, catechol => 3-oxoadipate (module M00568, complete in this genome)]
(1) Catechol => cis,cis-Muconate. Catechol + Oxygen <=> cis,cis-Muconate (R00817, EC 1.13.11.1). Catalysed by catechol 1,2-dioxygenase: catA (CTZ23_07120).
(2) cis,cis-Muconate <=> (S)-5-Oxo-2,5-dihydrofuran-2-acetate (R06989, EC 5.5.1.1). Catalysed by muconate cycloisomerase: CTZ23_07130.
(3) (S)-5-Oxo-2,5-dihydrofuran-2-acetate <=> 2-Oxo-2,3-dihydrofuran-5-acetate (R06990, EC 5.3.3.4). Catalysed by muconolactone D-isomerase: catC (CTZ23_07125).
(4) 2-Oxo-2,3-dihydrofuran-5-acetate => 3-Oxoadipate. 2-Oxo-2,3-dihydrofuran-5-acetate + H2O <=> 3-Oxoadipate (R02991, EC 3.1.1.24). Catalysed by 3-oxoadipate enol-lactonase: pcaD (CTZ23_07075).

[Further reactions]
Cyclohexane-1-carboxylate => trans-4-Hydroxycyclohexanecarboxylate. Cyclohexane-1-carboxylate + 2 Reduced ferredoxin + Oxygen + 2 H+ <=> trans-4-Hydroxycyclohexanecarboxylate + 2 Oxidized ferredoxin + H2O (R13327, EC 1.14.15.40). Catalysed by ferredoxin, 2Fe-2S: fdx (CTZ23_06480).
3-Oxoadipate => 3-Oxoadipyl-CoA. Succinyl-CoA + 3-Oxoadipate <=> Succinate + 3-Oxoadipyl-CoA (R02990, EC 2.8.3.6). Catalysed by 3-oxoadipate CoA-transferase, alpha subunit: CTZ23_07090; 3-oxoadipate CoA-transferase, beta subunit: CTZ23_07085.
3-Oxoadipyl-CoA => Succinyl-CoA + Acetyl-CoA. Succinyl-CoA + Acetyl-CoA <=> CoA + 3-Oxoadipyl-CoA (R00829, EC 2.3.1.16, 2.3.1.174). Catalysed by acetyl-CoA acyltransferase: fadA (CTZ23_13790); 3-oxoadipyl-CoA thiolase: pcaF (CTZ23_07080), pcaF (CTZ23_08320).
2-Carboxy-2,5-dihydro-5-oxofuran-2-acetate <=> 2-Oxo-2,3-dihydrofuran-5-acetate. 2-Carboxy-2,5-dihydro-5-oxofuran-2-acetate <=> 2-Oxo-2,3-dihydrofuran-5-acetate + CO2 (R03470, EC 4.1.1.44). Catalysed by 4-carboxymuconolactone decarboxylase: CTZ23_04930.
3-Hydroxypimeloyl-CoA => 3-Oxopimeloyl-CoA. 3-Hydroxypimeloyl-CoA + NAD+ <=> 3-Oxopimeloyl-CoA + NADH + H+ (R05305, EC 1.1.1.35). Catalysed by 3-hydroxyacyl-CoA dehydrogenase / enoyl-CoA hydratase / 3-hydroxybutyryl-CoA epimerase: CTZ23_03450; 3-hydroxyacyl-CoA dehydrogenase / enoyl-CoA hydratase / 3-hydroxybutyryl-CoA epimerase / enoyl-CoA isomerase: fadB (CTZ23_13785).
3-Oxopimeloyl-CoA => Glutaryl-CoA. 3-Oxopimeloyl-CoA + CoA <=> Glutaryl-CoA + Acetyl-CoA (R05586, EC 2.3.1.16). Catalysed by acetyl-CoA acyltransferase: fadA.
Glutaryl-CoA => Crotonoyl-CoA. Glutaryl-CoA + Electron-transferring flavoprotein <=> Crotonoyl-CoA + Reduced electron-transferring flavoprotein + CO2 (R02488, EC 1.3.8.6). Catalysed by glutaryl-CoA dehydrogenase: CTZ23_06320.
Crotonoyl-CoA => (S)-3-Hydroxybutanoyl-CoA. (S)-3-Hydroxybutanoyl-CoA <=> Crotonoyl-CoA + H2O (R03026, EC 4.2.1.17). Catalysed by enoyl-CoA hydratase: CTZ23_08335; 3-hydroxyacyl-CoA dehydrogenase / enoyl-CoA hydratase / 3-hydroxybutyryl-CoA epimerase: CTZ23_03450; 3-hydroxyacyl-CoA dehydrogenase / enoyl-CoA hydratase / 3-hydroxybutyryl-CoA epimerase / enoyl-CoA isomerase: fadB.
(S)-3-Hydroxybutanoyl-CoA => Acetoacetyl-CoA. (S)-3-Hydroxybutanoyl-CoA + NADP+ <=> Acetoacetyl-CoA + NADPH + H+ (R01976, EC 1.1.1.157). Catalysed by 3-hydroxybutyryl-CoA dehydrogenase: CTZ23_08325.
Acetoacetyl-CoA => Acetyl-CoA. 2 Acetyl-CoA <=> CoA + Acetoacetyl-CoA (R00238, EC 2.3.1.16, 2.3.1.9). Catalysed by acetyl-CoA C-acetyltransferase: CTZ23_03455, CTZ23_03485, CTZ23_06125; acetyl-CoA acyltransferase: fadA.
Benzoate => (1R,6S)-1,6-Dihydroxycyclohexa-2,4-diene-1-carboxylate. Benzoate + NADH + H+ + Oxygen <=> (1R,6S)-1,6-Dihydroxycyclohexa-2,4-diene-1-carboxylate + NAD+ (R05621, EC 1.14.12.10). Catalysed by benzoate/toluate 1,2-dioxygenase subunit alpha: benA (CTZ23_07115); benzoate/toluate 1,2-dioxygenase subunit beta: benB (CTZ23_07110); benzoate/toluate 1,2-dioxygenase reductase component: CTZ23_07105.
(1R,6S)-1,6-Dihydroxycyclohexa-2,4-diene-1-carboxylate => Catechol. (1R,6S)-1,6-Dihydroxycyclohexa-2,4-diene-1-carboxylate + NAD+ <=> Catechol + NADH + CO2 + H+ (R00813, EC 1.3.1.25). Catalysed by dihydroxycyclohexadiene carboxylate dehydrogenase: CTZ23_07100.
Benzoate => (1R,6S)-1,6-Dihydroxycyclohexa-2,4-diene-1-carboxylate. Benzoate + NADPH + H+ + Oxygen <=> (1R,6S)-1,6-Dihydroxycyclohexa-2,4-diene-1-carboxylate + NADP+ (R05622, EC 1.14.12.10). Catalysed by benzoate/toluate 1,2-dioxygenase subunit alpha: benA; benzoate/toluate 1,2-dioxygenase subunit beta: benB; benzoate/toluate 1,2-dioxygenase reductase component: CTZ23_07105.

[Compounds on the reference map, across all species]
Pyruvate; Acetyl-CoA; Oxaloacetate; Acetaldehyde; Catechol; Succinyl-CoA; Phenol; 4-Hydroxybenzoate; Benzoate; 2,3-Dihydroxybenzoate; 3,4-Dihydroxybenzoate; Acetoacetyl-CoA; Benzoyl-CoA; Glutaryl-CoA; Hydroquinone; 3-Hydroxybenzoate; 2-Hydroxy-2,4-pentadienoate; 2,5-Dihydroxybenzoate; 2-Hydroxymuconate semialdehyde; 3-Oxoadipate; Crotonoyl-CoA; Pimeloyl-CoA; (S)-3-Hydroxybutanoyl-CoA; 3-Carboxy-cis,cis-muconate; 2-Carboxy-2,5-dihydro-5-oxofuran-2-acetate; Benzene; Resorcinol; 2-Maleylacetate; 3-Oxoadipyl-CoA; Glutaconyl-1-CoA; cis,cis-Muconate; 2-Hydroxymuconate; 4-Methoxybenzoate; Benzene-1,2,4-triol; 4-Hydroxybenzoyl-CoA; gamma-Oxalocrotonate; 2-Oxo-2,3-dihydrofuran-5-acetate; 4-Hydroxy-2-oxopentanoate; 2-Pyrone-4,6-dicarboxylate; 3-Hydroxy-cis,cis-muconate; cis-1,2-Dihydrobenzene-1,2-diol; 4-Carboxy-4-hydroxy-2-oxoadipate; (1E,3E)-4-Hydroxybuta-1,3-diene-1,2,4-tricarboxylate; (1E)-4-Oxobut-1-ene-1,2,4-tricarboxylate; 3-Carboxy-2-hydroxymuconate semialdehyde; 4-Carboxy-2-hydroxymuconate semialdehyde; 3-Carboxy-2,5-dihydro-5-oxofuran-2-acetate; 2-Hydroxy-2-hydropyrone-4,6-dicarboxylate; Parapyruvate; 4-Methylene-2-oxoglutarate; (1R,6S)-1,6-Dihydroxycyclohexa-2,4-diene-1-carboxylate; Cyclohexa-1,5-diene-1-carbonyl-CoA; 2-Aminobenzenesulfonate; 3-Sulfocatechol; 3-Hydroxypimeloyl-CoA; 3-Oxopimeloyl-CoA; 6-Carboxyhex-2-enoyl-CoA; 6-Hydroxycyclohex-1-ene-1-carbonyl-CoA; Cyclohexa-2,5-diene-1-carbonyl-CoA; Cyclohexa-1,4-diene-1-carbonyl-CoA; Cyclohex-1-ene-1-carbonyl-CoA; 2-Hydroxycyclohexane-1-carbonyl-CoA; 2-Oxocyclohexane-1-carbonyl-CoA; 6-Oxocyclohex-1-ene-1-carbonyl-CoA; Cyclohexane-1-carboxylate; Cyclohexane-1-carbonyl-CoA; 5-Carboxy-2-pentenoyl-CoA; (S)-5-Oxo-2,5-dihydrofuran-2-acetate; 3,4-Didehydroadipyl-CoA; 3,4-Didehydroadipyl-CoA semialdehyde; 2,3-Epoxy-2,3-dihydrobenzoyl-CoA; 2,6-Dihydroxybenzoate

[Modules complete in this genome]
Benzoate degradation, benzoate => catechol / methylbenzoate => methylcatechol (M00551)
Catechol ortho-cleavage, catechol => 3-oxoadipate (M00568)

[Related pathways]
Glycolysis / Gluconeogenesis; Citrate cycle (TCA cycle); Tyrosine metabolism; Phenylalanine metabolism; Chlorocyclohexane and chlorobenzene degradation; Aminobenzoate degradation; Folate biosynthesis
